Organism: Anthocerotibacter panamensis C109, genome GCF_018389385.1 (Cyanobacteriota); 11 of 11 orthologous groups of one pathway present.

- MurA, UDP-N-acetylglucosamine enolpyruvyl transferase (COG0766; EC 2.5.1.7): IL331_RS17405 (WP_245395512.1, 434 aa)
  phosphoenolpyruvate + UDP-N-acetyl-alpha-D-glucosamine = UDP-N-acetyl-3-O-(1-carboxyvinyl)-alpha-D-glucosamine + phosphate
- MurB, UDP-N-acetylmuramate dehydrogenase (COG0812; 1.3.1.98): IL331_RS02360 (WP_218081530.1, 291 aa), IL331_RS02610 (WP_218081579.1, 279 aa)
  UDP-N-acetyl-alpha-D-muramate + NADP(+) = UDP-N-acetyl-3-O-(1-carboxyvinyl)-alpha-D-glucosamine + NADPH + H(+)
- MurC, UDP-N-acetylmuramate-alanine ligase (COG0773; EC 6.3.2.8): IL331_RS02365 (WP_245395573.1, 469 aa)
  UDP-N-acetyl-alpha-D-muramate + L-alanine + ATP = UDP-N-acetyl-alpha-D-muramoyl-L-alanine + ADP + phosphate + H(+)
- MurD, UDP-N-acetylmuramoylalanine-D-glutamate ligase (COG0771; EC 6.3.2.9): IL331_RS03250 (WP_218081702.1, 447 aa)
  UDP-N-acetyl-alpha-D-muramoyl-L-alanine + D-glutamate + ATP = UDP-N-acetyl-alpha-D-muramoyl-L-alanyl-D-glutamate + ADP + phosphate + H(+)
- MurE, UDP-N-acetylmuramyl tripeptide synthase (COG0769; EC 6.3.2.13): IL331_RS00015 (WP_245395533.1, 484 aa), IL331_RS02655 (WP_218081588.1, 893 aa)
  UDP-N-acetyl-alpha-D-muramoyl-L-alanyl-D-glutamate + meso-2,6-diaminopimelate + ATP = UDP-N-acetyl-alpha-D-muramoyl-L-alanyl-gamma-D-glutamyl-meso-2,6-diaminopimelate + ADP + phosphate + H(+)
- MurF, UDP-N-acetylmuramyl pentapeptide synthase (COG0770; EC 6.3.2.10): IL331_RS03260 (WP_218081704.1, 432 aa)
  UDP-N-acetyl-alpha-D-muramoyl-L-alanyl-gamma-D-glutamyl-L-lysine + D-alanyl-D-alanine + ATP = UDP-N-acetyl-alpha-D-muramoyl-L-alanyl-gamma-D-glutamyl-L-lysyl-D-alanyl-D-alanine + ADP + phosphate + H(+)
- Rfe, UDP-N-acetylmuramyl pentapeptide phosphotransferase/UDP-N-acetylglucosamine-1-phosphate transferase (COG0472; EC 2.7.8.13): IL331_RS09785 (WP_218082922.1, 345 aa), IL331_RS16505 (WP_218080458.1, 342 aa)
  UDP-N-acetyl-alpha-D-muramoyl-L-alanyl-gamma-D-glutamyl-L-lysyl-D-alanyl-D-alanine + di-trans,octa-cis-undecaprenyl phosphate = Mur2Ac(oyl-L-Ala-gamma-D-Glu-L-Lys-D-Ala-D-Ala)-di-trans,octa-cis-undecaprenyl diphosphate + UMP
- MurG, UDP-N-acetylglucosamine:LPS N-acetylglucosamine transferase (COG0707; EC 2.4.1.227): IL331_RS17395 (WP_218080627.1, 350 aa), IL331_RS20065 (WP_245395447.1, 423 aa)
  Mur2Ac(oyl-L-Ala-gamma-D-Glu-L-Lys-D-Ala-D-Ala)-di-trans,octa-cis-undecaprenyl diphosphate + UDP-N-acetyl-alpha-D-glucosamine = beta-D-GlcNAc-(1->4)-Mur2Ac(oyl-L-Ala-gamma-D-Glu-L-Lys-D-Ala-D-Ala)-di-trans,octa-cis-undecaprenyl diphosphate + UDP + H(+)
- MurI, Glutamate racemase (COG0796; EC 5.1.1.3): IL331_RS08965 (WP_218082764.1, 286 aa)
  L-glutamate = D-glutamate
- DdlA, D-alanine-D-alanine ligase (COG1181; EC 6.3.2.4): IL331_RS02655 (WP_218081588.1, 893 aa), IL331_RS10615 (WP_218079367.1, 353 aa)
  2 D-alanine + ATP = D-alanyl-D-alanine + ADP + phosphate + H(+)
- Alr, Alanine racemase (COG0787; EC 5.1.1.1): IL331_RS14765 (WP_218080142.1, 375 aa)
  L-alanine = D-alanine

Pathway or system: Mureine biosynthesis.
